A KEGG organism pathway
Organism: Mycolicibacterium chitae (Prokaryotes > Bacteria > Actinomycetota > Mycolicibacterium)
The steps and any description are KEGG's general ones. This genome's genes are matched to them by orthology.

## Reaction sequence 1 (genes listed for only part of it)
1. Catechol => cis,cis-Muconate. Catechol + Oxygen <=> cis,cis-Muconate (R00817, EC 1.13.11.1). Catalysed by catechol 1,2-dioxygenase: catA_2 (MCHIJ_49610).
2. cis,cis-Muconate <=> (S)-5-Oxo-2,5-dihydrofuran-2-acetate. Reaction R06989. No gene is listed for this step.
3. (S)-5-Oxo-2,5-dihydrofuran-2-acetate <=> 2-Oxo-2,3-dihydrofuran-5-acetate (R06990, EC 5.3.3.4). Catalysed by muconolactone D-isomerase: MCHIJ_49600.
4. 2-Oxo-2,3-dihydrofuran-5-acetate => 3-Oxoadipate. 2-Oxo-2,3-dihydrofuran-5-acetate + H2O <=> 3-Oxoadipate (R02991, EC 3.1.1.24). Catalysed by 3-oxoadipate enol-lactonase: MCHIJ_22640, pcaD (MCHIJ_49710).

## Further reactions
  2-Hydroxycyclohexane-1-carbonyl-CoA => 2-Oxocyclohexane-1-carbonyl-CoA. 2-Hydroxycyclohexane-1-carbonyl-CoA + NAD+ <=> 2-Oxocyclohexane-1-carbonyl-CoA + NADH + H+ (R05582, EC 1.1.1.-). Catalysed by 2-hydroxycyclohexanecarboxyl-CoA dehydrogenase: MCHIJ_28650, MCHIJ_05090, MCHIJ_09950, fabG_2 (MCHIJ_12550), MCHIJ_13400, MCHIJ_14370.
  2-Hydroxy-2,4-pentadienoate => 4-Hydroxy-2-oxopentanoate. 2-Hydroxy-2,4-pentadienoate + H2O <=> 4-Hydroxy-2-oxopentanoate (R02601, EC 4.2.1.80). Catalysed by 2-keto-4-pentenoate hydratase: MCHIJ_19780.
  4-Hydroxy-2-oxopentanoate => Acetaldehyde + Pyruvate. Acetaldehyde + Pyruvate <=> 4-Hydroxy-2-oxopentanoate (R00750, EC 4.1.3.39). Catalysed by 4-hydroxy 2-oxovalerate aldolase: bphI-2 (MCHIJ_19800).
  Acetaldehyde <=> Acetyl-CoA. Acetaldehyde + CoA + NAD+ <=> Acetyl-CoA + NADH + H+ (R00228, EC 1.2.1.10). Catalysed by acetaldehyde dehydrogenase: MCHIJ_19790.
  Benzene-1,2,4-triol => 3-Hydroxy-cis,cis-muconate. Benzene-1,2,4-triol + Oxygen <=> 3-Hydroxy-cis,cis-muconate (R04061, EC 1.13.11.37). Catalysed by hydroxyquinol 1,2-dioxygenase: catA_1 (MCHIJ_29990).
  3-Oxoadipyl-CoA => Succinyl-CoA + Acetyl-CoA. Succinyl-CoA + Acetyl-CoA <=> CoA + 3-Oxoadipyl-CoA (R00829, EC 2.3.1.16). Catalysed by acetyl-CoA acyltransferase: MCHIJ_25850, MCHIJ_28890, MCHIJ_07070, ltp1_2 (MCHIJ_11430).
  2-Carboxy-2,5-dihydro-5-oxofuran-2-acetate <=> 2-Oxo-2,3-dihydrofuran-5-acetate. 2-Carboxy-2,5-dihydro-5-oxofuran-2-acetate <=> 2-Oxo-2,3-dihydrofuran-5-acetate + CO2 (R03470, EC 4.1.1.44). Catalysed by 4-carboxymuconolactone decarboxylase: pcaC_4 (MCHIJ_20800), pcaC_2 (MCHIJ_07770), MCHIJ_09010, pcaC_3 (MCHIJ_17490), MCHIJ_18580.
  4-Hydroxybenzoate <=> 3,4-Dihydroxybenzoate. 4-Hydroxybenzoate + Oxygen + NADPH + H+ <=> 3,4-Dihydroxybenzoate + NADP+ + H2O (R01298, EC 1.14.13.2). Catalysed by p-hydroxybenzoate 3-monooxygenase: MCHIJ_41740.
  3-Hydroxypimeloyl-CoA => 3-Oxopimeloyl-CoA. 3-Hydroxypimeloyl-CoA + NAD+ <=> 3-Oxopimeloyl-CoA + NADH + H+ (R05305, EC 1.1.1.35). Catalysed by 3-hydroxyacyl-CoA dehydrogenase / enoyl-CoA hydratase / 3-hydroxybutyryl-CoA epimerase: MCHIJ_22220, MCHIJ_36510, MCHIJ_37010, MCHIJ_02140.
  3-Oxopimeloyl-CoA => Glutaryl-CoA. 3-Oxopimeloyl-CoA + CoA <=> Glutaryl-CoA + Acetyl-CoA (R05586, EC 2.3.1.16). Catalysed by acetyl-CoA acyltransferase: MCHIJ_25850, MCHIJ_28890, MCHIJ_07070, ltp1_2.
  Crotonoyl-CoA => (S)-3-Hydroxybutanoyl-CoA. (S)-3-Hydroxybutanoyl-CoA <=> Crotonoyl-CoA + H2O (R03026, EC 4.2.1.17). Catalysed by enoyl-CoA hydratase: echA8 (MCHIJ_25060), MCHIJ_30330, MCHIJ_41140, echA17 (MCHIJ_46410); 3-hydroxyacyl-CoA dehydrogenase / enoyl-CoA hydratase / 3-hydroxybutyryl-CoA epimerase: MCHIJ_22220, MCHIJ_36510, MCHIJ_37010, MCHIJ_02140.
  (S)-3-Hydroxybutanoyl-CoA => Acetoacetyl-CoA. (S)-3-Hydroxybutanoyl-CoA + NADP+ <=> Acetoacetyl-CoA + NADPH + H+ (R01976, EC 1.1.1.157). Catalysed by 3-hydroxybutyryl-CoA dehydrogenase: paaH (MCHIJ_39470), fadB2 (MCHIJ_03660).
  Acetoacetyl-CoA => Acetyl-CoA. 2 Acetyl-CoA <=> CoA + Acetoacetyl-CoA (R00238, EC 2.3.1.16, 2.3.1.9). Catalysed by acetyl-CoA C-acetyltransferase: fadA6 (MCHIJ_19550), MCHIJ_19690, MCHIJ_20080, MCHIJ_20890, MCHIJ_21130, MCHIJ_22210, MCHIJ_23440, MCHIJ_25090, MCHIJ_28210, MCHIJ_36500, MCHIJ_37000, MCHIJ_37900, MCHIJ_49720, MCHIJ_02130, fadA2 (MCHIJ_06910); acetyl-CoA acyltransferase: MCHIJ_25850, MCHIJ_28890, MCHIJ_07070, ltp1_2.
  Benzoate => (1R,6S)-1,6-Dihydroxycyclohexa-2,4-diene-1-carboxylate. Benzoate + NADH + H+ + Oxygen <=> (1R,6S)-1,6-Dihydroxycyclohexa-2,4-diene-1-carboxylate + NAD+ (R05621, EC 1.14.12.10). Catalysed by benzoate/toluate 1,2-dioxygenase subunit alpha: MCHIJ_49640; benzoate/toluate 1,2-dioxygenase subunit beta: MCHIJ_49650; benzoate/toluate 1,2-dioxygenase reductase component: MCHIJ_49660.
  Benzoate => (1R,6S)-1,6-Dihydroxycyclohexa-2,4-diene-1-carboxylate. Benzoate + NADPH + H+ + Oxygen <=> (1R,6S)-1,6-Dihydroxycyclohexa-2,4-diene-1-carboxylate + NADP+ (R05622, EC 1.14.12.10). Catalysed by benzoate/toluate 1,2-dioxygenase subunit alpha: MCHIJ_49640; benzoate/toluate 1,2-dioxygenase subunit beta: MCHIJ_49650; benzoate/toluate 1,2-dioxygenase reductase component: MCHIJ_49660.

The pathway described above: Benzoate degradation - Mycolicibacterium chitae
KEGG pathway mcht00362
Class: Metabolism > Xenobiotics biodegradation and metabolism
